Chorismate biosynthesis in Claviceps africana

Class: Metabolic intermediate biosynthesis. Proteins placed by automatic annotation (unreviewed entries).

Sub-pathway: chorismate from D-erythrose 4-phosphate and phosphoenolpyruvate
Step 1 of 7: 3-deoxy-7-phosphoheptulonate synthase (EC 2.5.1.54). Genes: ARO8 (E4U42_006129, A0A8K0JCT1)
  D-erythrose 4-phosphate + phosphoenolpyruvate + H2O = 7-phospho-2-dehydro-3-deoxy-D-arabino-heptonate + phosphate [RHEA:14717]
Step 6 of 7: 3-phosphoshikimate 1-carboxyvinyltransferase (EC 2.5.1.19); 3-dehydroquinate synthase (EC 4.2.3.4); 3-dehydroquinate dehydratase (EC 4.2.1.10); shikimate dehydrogenase (NADP(+)) (EC 1.1.1.25); shikimate kinase (EC 2.7.1.71). Genes: E4U42_003547 (A0A8K0JCR0)
  3-phosphoshikimate + phosphoenolpyruvate = 5-O-(1-carboxyvinyl)-3-phosphoshikimate + phosphate [RHEA:21256]
  7-phospho-2-dehydro-3-deoxy-D-arabino-heptonate = 3-dehydroquinate + phosphate [RHEA:21968]
  3-dehydroquinate = 3-dehydroshikimate + H2O [RHEA:21096]
  shikimate + NADP(+) = 3-dehydroshikimate + NADPH + H(+) [RHEA:17737]
  shikimate + ATP = 3-phosphoshikimate + ADP + H(+) [RHEA:13121]

Not placed at a step:
Other members. Genes: ARO2 (E4U42_006048, A0A8K0J3G4)
